# Porphyrin metabolism - Leminorella richardii
KEGG pathway lri00860
Organism: Leminorella richardii (Prokaryotes > Bacteria > Enterobacteria > Leminorella)
Projected from a reference pathway through KEGG orthologs, so not all of it need apply to this organism.
Class: Metabolism > Metabolism of cofactors and vitamins

Heme biosynthesis, plants and bacteria, glutamate => heme (module M00121, complete in this genome):
(1) L-Glutamate => L-Glutamyl-tRNA(Glu). tRNA(Glu) + L-Glutamate + ATP <=> L-Glutamyl-tRNA(Glu) + Diphosphate + AMP (R05578, EC 6.1.1.17). Catalysed by glutamyl-tRNA synthetase: gltX (NCTC12151_01044).
(2) L-Glutamyl-tRNA(Glu) => (S)-4-Amino-5-oxopentanoate. L-Glutamyl-tRNA(Glu) + NADPH + H+ <=> (S)-4-Amino-5-oxopentanoate + tRNA(Glu) + NADP+ (R04109, EC 1.2.1.70). Catalysed by glutamyl-tRNA reductase: hemA (NCTC12151_02040).
(3) (S)-4-Amino-5-oxopentanoate => 5-Aminolevulinate. 5-Aminolevulinate <=> (S)-4-Amino-5-oxopentanoate (R02272, EC 5.4.3.8). Catalysed by glutamate-1-semialdehyde 2,1-aminomutase: hemL (NCTC12151_02576).
(4) 5-Aminolevulinate => Porphobilinogen. 2 5-Aminolevulinate <=> Porphobilinogen + 2 H2O (R00036, EC 4.2.1.24). Catalysed by porphobilinogen synthase: hemB (NCTC12151_00200).
(5) Porphobilinogen => Hydroxymethylbilane. 4 Porphobilinogen + H2O <=> Hydroxymethylbilane + 4 Ammonia (R00084, EC 2.5.1.61). Catalysed by hydroxymethylbilane synthase: hemC (NCTC12151_03570).
(6) Hydroxymethylbilane => Uroporphyrinogen III. Hydroxymethylbilane <=> Uroporphyrinogen III + H2O (R03165, EC 4.2.1.75). Catalysed by uroporphyrinogen-III synthase: NCTC12151_03571.
(7) Uroporphyrinogen III => Coproporphyrinogen III. Uroporphyrinogen III <=> Coproporphyrinogen III + 4 CO2 (R03197, EC 4.1.1.37). Catalysed by uroporphyrinogen decarboxylase: hemE (NCTC12151_00415).
(8) Coproporphyrinogen III => Protoporphyrinogen IX. Coproporphyrinogen III + 2 S-Adenosyl-L-methionine <=> Protoporphyrinogen IX + 2 CO2 + 2 L-Methionine + 2 5'-Deoxyadenosine (R06895, EC 1.3.98.3). Catalysed by oxygen-independent coproporphyrinogen III oxidase: hemN_1 (NCTC12151_00038).
(9) Protoporphyrinogen IX => Protoporphyrin. Protoporphyrinogen IX + 3 Quinone <=> Protoporphyrin + 3 Hydroquinone (R09489, EC 1.3.5.3). Catalysed by menaquinone-dependent protoporphyrinogen oxidase: hemG (NCTC12151_03540).
(10) Protoporphyrin => Heme. Protoporphyrin + Fe2+ <=> Heme + 2 H+ (R00310, EC 4.98.1.1). Catalysed by protoporphyrin/coproporphyrin ferrochelatase: hemH (NCTC12151_01196).

Siroheme biosynthesis, glutamyl-tRNA => siroheme (module M00846, complete in this genome):
(1) L-Glutamyl-tRNA(Glu) => (S)-4-Amino-5-oxopentanoate. Reaction R04109 (hemA), as in step 2 of module M00121.
(2) (S)-4-Amino-5-oxopentanoate => 5-Aminolevulinate. Reaction R02272 (hemL), as in step 3 of module M00121.
(3) 5-Aminolevulinate => Porphobilinogen. Reaction R00036 (hemB), as in step 4 of module M00121.
(4) Porphobilinogen => Hydroxymethylbilane. Reaction R00084 (hemC), as in step 5 of module M00121.
(5) Hydroxymethylbilane => Uroporphyrinogen III. Reaction R03165 (NCTC12151_03571), as in step 6 of module M00121.
(6) Uroporphyrinogen III => Precorrin 2. 2 S-Adenosyl-L-methionine + Uroporphyrinogen III <=> 2 S-Adenosyl-L-homocysteine + Precorrin 2 (R03194, EC 2.1.1.107). Catalysed by uroporphyrin-III C-methyltransferase / precorrin-2 dehydrogenase / sirohydrochlorin ferrochelatase: cysG (NCTC12151_01222); uroporphyrin-III C-methyltransferase: hemX (NCTC12151_03572).
(7) Precorrin 2 => Sirohydrochlorin. Precorrin 2 + NAD+ <=> Sirohydrochlorin + NADH + H+ (R03947, EC 1.3.1.76). Catalysed by uroporphyrin-III C-methyltransferase / precorrin-2 dehydrogenase / sirohydrochlorin ferrochelatase: cysG.
(8) Sirohydrochlorin => Siroheme. Siroheme + 2 H+ <=> Fe2+ + Sirohydrochlorin (R02864, EC 4.99.1.4). Catalysed by uroporphyrin-III C-methyltransferase / precorrin-2 dehydrogenase / sirohydrochlorin ferrochelatase: cysG.

Cobalamin biosynthesis, cobyrinate a,c-diamide => cobalamin (module M00122, partly present):
(1) Cob(II)yrinate a,c diamide => Adenosyl cobyrinate a,c diamide. 2 ATP + 2 Cob(II)yrinate a,c diamide + [Reduced NADPH---hemoprotein reductase] <=> 2 Triphosphate + 2 Adenosyl cobyrinate a,c diamide + [Oxidized NADPH---hemoprotein reductase] (R12184, EC 2.5.1.17). Catalysed by cob(I)alamin adenosyltransferase: btuR (NCTC12151_01601).
(2) Adenosyl cobyrinate a,c diamide => Adenosyl cobyrinate hexaamide. Adenosyl cobyrinate a,c diamide + 4 L-Glutamine + 4 ATP + 4 H2O <=> Adenosyl cobyrinate hexaamide + 4 L-Glutamate + 4 Orthophosphate + 4 ADP (R05225, EC 6.3.5.10). Catalysed by adenosylcobyric acid synthase: cobQ (NCTC12151_01593).
(3) Adenosyl cobyrinate hexaamide => Adenosyl cobinamide. Reaction R07302. No gene is listed for this step.
(4) Adenosyl cobinamide => Adenosyl cobinamide phosphate. Adenosyl cobinamide + ATP <=> Adenosyl cobinamide phosphate + ADP (R05221, EC 2.7.1.156). Catalysed by adenosylcobinamide kinase / adenosylcobinamide-phosphate guanylyltransferase: cobU (NCTC12151_01594). Alternatively: Adenosyl cobinamide + GTP <=> Adenosyl cobinamide phosphate + GDP (R06558, EC 2.7.1.156). Catalysed by adenosylcobinamide kinase / adenosylcobinamide-phosphate guanylyltransferase: cobU.
(5) Adenosyl cobinamide phosphate => Adenosine-GDP-cobinamide. Adenosyl cobinamide phosphate + GTP <=> Adenosine-GDP-cobinamide + Diphosphate (R05222, EC 2.7.7.62). Catalysed by adenosylcobinamide kinase / adenosylcobinamide-phosphate guanylyltransferase: cobU.
(6) New starting compound: Dimethylbenzimidazole => N1-(5-Phospho-alpha-D-ribosyl)-5,6-dimethylbenzimidazole. Nicotinate D-ribonucleotide + Dimethylbenzimidazole <=> Nicotinate + N1-(5-Phospho-alpha-D-ribosyl)-5,6-dimethylbenzimidazole + H+ (R04148, EC 2.4.2.21). Catalysed by nicotinate-nucleotide--dimethylbenzimidazole phosphoribosyltransferase: cobT (NCTC12151_01597).
(7) N1-(5-Phospho-alpha-D-ribosyl)-5,6-dimethylbenzimidazole => alpha-Ribazole. N1-(5-Phospho-alpha-D-ribosyl)-5,6-dimethylbenzimidazole + H2O <=> alpha-Ribazole + Orthophosphate (R04594, EC 3.1.3.73). Catalysed by alpha-ribazole phosphatase: cobC_1 (NCTC12151_01596).
(8) Adenosine-GDP-cobinamide + alpha-Ribazole => Cobamide coenzyme. Cobamide coenzyme + GMP <=> Adenosine-GDP-cobinamide + alpha-Ribazole (R05223, EC 2.7.8.26). Catalysed by adenosylcobinamide-GDP ribazoletransferase: NCTC12151_01595.

Further reactions:
  Coproporphyrin III => Fe-coproporphyrin III. Fe-coproporphyrin III + 2 H+ <=> Coproporphyrin III + Fe2+ (R11329, EC 4.99.1.9). Catalysed by protoporphyrin/coproporphyrin ferrochelatase: hemH.
  Cob(I)yrinate a,c diamide => Adenosyl cobyrinate a,c diamide. Cob(I)yrinate a,c diamide + ATP <=> Adenosyl cobyrinate a,c diamide + Triphosphate (R05220, EC 2.5.1.17). Catalysed by cob(I)alamin adenosyltransferase: btuR.
  Uroporphyrinogen I => Coproporphyrinogen I. Uroporphyrinogen I <=> Coproporphyrinogen I + 4 CO2 (R04972, EC 4.1.1.37). Catalysed by uroporphyrinogen decarboxylase: hemE.
  Heme => Heme O. Heme + H2O + trans,trans-Farnesyl diphosphate <=> Heme O + Diphosphate (R07411, EC 2.5.1.141). Catalysed by heme o synthase: cyoE (NCTC12151_02995).
  Cob(I)alamin => Cobamide coenzyme. ATP + Cob(I)alamin <=> Triphosphate + Cobamide coenzyme (R01492, EC 2.5.1.17). Catalysed by cob(I)alamin adenosyltransferase: btuR.
  Cobinamide => Adenosyl cobinamide. ATP + Cobinamide <=> Triphosphate + Adenosyl cobinamide (R07268, EC 2.5.1.17). Catalysed by cob(I)alamin adenosyltransferase: btuR.

Modules complete in this genome:
  Heme biosynthesis, plants and bacteria, glutamate => heme (M00121)
  Siroheme biosynthesis, glutamyl-tRNA => siroheme (M00846)
